MapMan bin: Polyamine metabolism > putrescine biosynthesis > cytosolic pathway
Species: Micromonas commoda
Database: MapMan bin assignment (PLAZA 5.0)
Identifier: 8.1.2
Parent bin: Polyamine metabolism > putrescine biosynthesis
Child terms with annotated genes: Polyamine metabolism > putrescine biosynthesis > cytosolic pathway > ornithine decarboxylase (1)

Polyamine metabolism > putrescine biosynthesis > cytosolic pathway > ornithine decarboxylase (1):
- MCO05G310
